# Pentose and glucuronate interconversions - Marivirga tractuosa
KEGG pathway mtt00040
Organism: Marivirga tractuosa (Prokaryotes > Bacteria > Bacteroidota > Marivirga)
The steps and any description are KEGG's general ones. This genome's genes are matched to them by orthology.
Class: Metabolism > Carbohydrate metabolism

Reactions:
  UDP-glucose <=> UDP-glucuronate. UDP-glucose + H2O + 2 NAD+ <=> UDP-glucuronate + 2 NADH + 2 H+ (R00286, EC 1.1.1.22). Catalysed by UDPglucose 6-dehydrogenase: Ftrac_2666, Ftrac_1465.
  D-Glucuronate <=> L-Gulonate. L-Gulonate + NADP+ <=> D-Glucuronate + NADPH + H+ (R01481, EC 1.1.1.2). Catalysed by alcohol dehydrogenase (NADP+): Ftrac_3685.
  D-Ribulose 5-phosphate <=> D-Xylulose 5-phosphate (R01529, EC 5.1.3.1). Catalysed by ribulose-phosphate 3-epimerase: Ftrac_0486.
